Lipoprotein biosynthesis (N-acyl transfer) in Streptomyces ipomoeae 91-03

Class: Protein modification. Proteins placed by automatic annotation (unreviewed entries).

Member: apolipoprotein N-acyltransferase (EC 2.3.1.269). Genes: lnt_2 (STRIP9103_00599, L1KMD8), lnt_1 (STRIP9103_01323, L1L0V3)
  N-terminal S-1,2-diacyl-sn-glyceryl-L-cysteinyl-[lipoprotein] + a glycerophospholipid = N-acyl-S-1,2-diacyl-sn-glyceryl-L-cysteinyl-[lipoprotein] + a 2-acyl-sn-glycero-3-phospholipid + H(+) [RHEA:48228]
